# Protein translocation > nucleus > nucleocytoplasmic transport > nuclear pore complex (NPC) > inner ring > scaffold nucleoporin (NUP155)

Organism: Populus trichocarpa
Source: MapMan bin assignment (PLAZA 5.0)

Genes assigned to this bin (1):
- LOC7457802 (nuclear pore complex protein NUP155)

Identifier: 23.5.1.1.2.3
Parent bin: Protein translocation > nucleus > nucleocytoplasmic transport > nuclear pore complex (NPC) > inner ring
